Glycogen biosynthesis in Rhinopithecus roxellana

Class: Glycan biosynthesis. Proteins placed by automatic annotation (unreviewed entries).

Member: glycogen(starch) synthase (EC 2.4.1.11). Genes: GYS1 (A0A2K6PY63), GYS2 (A0A2K6RKK3)
  [(1->4)-alpha-D-glucosyl](n) + UDP-alpha-D-glucose = [(1->4)-alpha-D-glucosyl](n+1) + UDP + H(+) [RHEA:18549]
Member: UTP--glucose-1-phosphate uridylyltransferase (EC 2.7.7.9). Genes: UGP2 (A0A2K6RHR3)
  alpha-D-glucose 1-phosphate + UTP + H(+) = UDP-alpha-D-glucose + diphosphate [RHEA:19889]
